Organism: Escherichia coli O157:H7 str. EC4115
Category: Metabolite Pathway / Metabolic
Propagated by homology from SMP0002125

## Description
The degradation of methylglyoxal starts with methylglyoxal being degraded by interacting with glutathione and a glyoxalase resulting in the release of a (R)-S-lactoylglutatione. This compound in turn reacts with a water molecule through a glyoxalase II resulting in the releas of glutathione, a hydrogen ion and an R-lactate. The R-lactate in turn reacts with an ubiquinone through a D-lactate dehydrogenase resulting in the release of an ubiquinol and a pyruvate which can then be incorporated the pyruvate metabolism

## Compounds and other labels in the diagram
Glutathione; Hydrogen Ion; L-Lactic acid; Nickel; Pyruvaldehyde; Pyruvic acid; S-Lactoylglutathione; Ubiquinol-6; Ubiquinone-6; Water

## Reactions among these elements
1. L-Lactic acid + Ubiquinone-6 => Pyruvic acid + Ubiquinol-6; catalyst: D-lactate dehydrogenase
2. S-Lactoylglutathione <=> Glutathione + Pyruvaldehyde; catalyst: Lactoylglutathione lyase, lactoylglutathione lyase

## References
PMID 9047352, PMID 9628737, PMID 9278503, PMID 16738553, PMID 17196158, PMID 6386470, PMID 3882663, PMID 4582730

Pathway: Methylglyoxal Degradation I (SMP0350035, PW355819)